MapMan bin: Chromatin organisation > nucleosome remodeling > SWR1 chromatin remodeling complex > SWR1/NuA4-complexes shared module > recruitment factor component SWC4
Species: Lolium perenne
Database: MapMan bin assignment (PLAZA 5.0)
Identifier: 12.4.4.7.3
Parent bin: Chromatin organisation > nucleosome remodeling > SWR1 chromatin remodeling complex > SWR1/NuA4-complexes shared module

Genes assigned to this bin (1):
- V3.Lp_chr1_0G15480
